choline biosynthesis I

Organism: Eucalyptus grandis
Source: EgrandisCyc enzyme list, placed on PMN pathways by enzyme name (computationally predicted pathway/genome database)

Identifier: PWY-3385
Pathway class: Choline Biosynthesis
Part of: superpathway of choline biosynthesis
Linked pathways: phosphocholine -> choline biosynthesis III; choline -> glycine betaine biosynthesis III (plants)
Evidence in the reference record: computational
References: PMID 7748903

Summary (from the reference record of this pathway):
General information: Choline is a fundamental metabolite in plants because of its contribution to the synthesis of the membrane phospholipid phosphatidylcholine, which accounts for 40 to 60% of lipids in non-plastid plant membranes [PMID 12215503]. Choline is also a precursor for the formation of glycine betaine (glycine betaine biosynthesis III (plants)) in certain plants such as spinach, where this osmoprotectant is accumulated and confers also tolerance to salinity, drought, and other environmental stresses. In addition choline has been recognized as an essential nutrient for humans [PMID 11481443]. The choline biosynthetic pathway enables plants to decouple choline synthesis from lipid metabolism (Kennedy pathway - diacylglycerol and triacylglycerol biosynthesis) and provides them with the metabolic flexibility to adapt to environmental conditions where large and variable amounts of choline are beneficial for survival [PMID 11461929]. Pathway information: The first step in choline biosynthesis is the direct decarboxylation of serine to ethanolamine [PMID 11461929], which is catalyzed by a serine decarboxylase unique to plants [PMID 14634155]. Ethanolamine is widely recognized as the entrance compound to choline biosynthesis. The synthesis of choline from ethanolamine may take place at three parallel pathways, where three consecutive N-methylation steps are carried out either on free bases, phospho-bases, or phosphatidyl-bases [PMID 11481443]. Although choline biosynthesis accommodates different pathways in plants, most of them share the enzymatic step forming phosphoethanolamine. The N-methylation, catalyzed by the phosphoethanolamine N-methyltransferase (PEAMT), is considered to be the committing step exerting a major control over flux throughout the pathway. It has been demonstrated that the PEAMT of spinach catalyzes all three N-methylations necessary to yield phosphocholine. The confirmed intermediates of this pathway have been determined as monomethyl- and dimethylphosphoethanolamine [PMID 10799484]. However, Weretilnyk and coworkers [PMID 12228655] argued that the N-methylation of those three steps may be exercised by two different enzymes as they found a different behavior of the enzyme(s) in response to different light settings. The pathway displayed (methylation pathway) represents the main biosynthetic route as found in the chenopods family. The N-methylation may also occur species-specific on the free-base level or the phosphatidyl-base level as shown for soybean, castor bean and barley. Consequently, it has been assumed that the reactions embedded in the nucleotide and methylation pathways may be two characteristics of one overall phosphoaminoalcohol pathway for the formation of phosphatidylcholine in plants. The further metabolic fate of phosphocholine is also species-specific. Phosphocholine can either be directly dephosphorylated to release choline as observed in spinach [PMID 12232019] or incorporated into phosphatidylcholine with the subsequent release of choline, as in tobacco [PMID 10806254]. It has also been suggested that the hydrolization of sinapine yielding sinapic acid and cholin (sinapate ester biosynthesis) may contribute to the content of free choline in plants. The biosynthesis of choline appears to be regulated by a feedback response of phosphocholine inhibiting its own synthesis by decreasing N-methyltransferase (PEAMT) activities involved in the pathway [PMID 10799484]. Pre-growth of carrot and soybean suspension cells as well as Lemna paucicostata in choline enriched culture medium caused a significant decrease of methylated derivatives of phosphoethanolamine. In contrast, the activity of PEAMT was considerably increased when plants were exposed to salt stress [PMID 10799484] [PMID 12232019], which is consistent with the high demand for choline as osmoprotectant precursor in such plants.

Steps:
1. H+ + L-serine => ethanolamine + CO2 (EC 4.1.1; RXN-5641)
   no enzyme is linked to this step in the database
2. ethanolamine + ATP => H+ + O-phosphoethanolamine + ADP (EC 2.7.1.82; ETHANOLAMINE-KINASE-RXN)
   enzyme: ethanolamine kinase, encoded by Eucgr.G03204, Eucgr.G00961, Eucgr.F04176, Eucgr.C01140, Eucgr.C01144
3. S-adenosyl-L-methionine + O-phosphoethanolamine => H+ + S-adenosyl-L-homocysteine + N-methylethanolamine phosphate (EC 2.1.1.103; 2.1.1.103-RXN)
   enzyme: phosphoethanolamine N-methyltransferase, encoded by Eucgr.A02270, Eucgr.B00946, Eucgr.I01724
4. S-adenosyl-L-methionine + N-methylethanolamine phosphate => H+ + N-dimethylethanolamine phosphate + S-adenosyl-L-homocysteine (EC 2.1.1.103; RXN-5642)
   no enzyme is linked to this step in the database
5. S-adenosyl-L-methionine + N-dimethylethanolamine phosphate => H+ + phosphocholine + S-adenosyl-L-homocysteine (EC 2.1.1.103; RXN-5643)
   no enzyme is linked to this step in the database
6. phosphocholine + H2O => choline + phosphate (EC 3.1.3.75; RXN-5647; location: periplasm (sensu Gram-negative Bacteria))
   enzyme: phosphocholine phosphatase, encoded by Eucgr.K01969, Eucgr.F03120, Eucgr.F03119, Eucgr.C03661, Eucgr.C00640

Genes (13): Eucgr.G03204, Eucgr.G00961, Eucgr.F04176, Eucgr.C01140, Eucgr.C01144, Eucgr.A02270, Eucgr.B00946, Eucgr.I01724, Eucgr.K01969, Eucgr.F03120, Eucgr.F03119, Eucgr.C03661, Eucgr.C00640
